Organism: Eragrostis curvula. Proteins placed by automatic annotation (unreviewed entries).

Other members. Genes: EJB05_37246 (A0A5J9TQZ7), EJB05_38263 (A0A5J9TVM2), EJB05_40094 (A0A5J9TZ31), EJB05_40096 (A0A5J9TZD4), EJB05_07715 (A0A5J9WHB2), EJB05_07716 (A0A5J9WJ52)

Pathway: spermine degradation (amine and polyamine degradation) in Eragrostis curvula.
